Glycolysis / Gluconeogenesis - Selenomonas sp. oral taxon 920
KEGG pathway selt00010
Organism: Selenomonas sp. oral taxon 920 (Prokaryotes > Bacteria > other Bacillota > Selenomonas)
Derived from the reference map by orthology, which does not show that the pathway is active here.
Class: Metabolism > Carbohydrate metabolism

Glycolysis is the process of converting glucose into pyruvate and generating small amounts of ATP (energy) and NADH (reducing power). It is a central pathway that produces important precursor metabolites: six-carbon compounds of glucose-6P and fructose-6P and three-carbon compounds of glycerone-P, glyceraldehyde-3P, glycerate-3P, phosphoenolpyruvate, and pyruvate. Acetyl-CoA, another important precursor metabolite, is produced by oxidative decarboxylation of pyruvate. When the enzyme genes of this pathway are examined in completely sequenced genomes, the reaction steps of three-carbon compounds from glycerone-P to pyruvate form a conserved core module, which is found in almost all organisms and which sometimes contains operon structures in bacterial genomes. Gluconeogenesis is a synthesis pathway of glucose from noncarbohydrate precursors. It is essentially a reversal of glycolysis with minor variations of alternative paths.

## Glycolysis (Embden-Meyerhof pathway), glucose => pyruvate (module M00001, complete in this genome)
1. alpha-D-Glucose => alpha-D-Glucose 6-phosphate. ATP + alpha-D-Glucose <=> ADP + alpha-D-Glucose 6-phosphate (R01786, EC 2.7.1.1). Catalysed by hexokinase: BCS37_02465, BCS37_09445.
2. alpha-D-Glucose 6-phosphate <=> D-Fructose 6-phosphate (R13199, EC 5.3.1.9). Catalysed by glucose-6-phosphate isomerase: BCS37_02530.
3. D-Fructose 6-phosphate => D-Fructose 1,6-bisphosphate. ATP + D-Fructose 6-phosphate <=> ADP + D-Fructose 1,6-bisphosphate (R00756, EC 2.7.1.11). Catalysed by 6-phosphofructokinase 1: BCS37_10160, BCS37_11065; ATP-dependent phosphofructokinase / diphosphate-dependent phosphofructokinase: BCS37_03665.
4. D-Fructose 1,6-bisphosphate <=> Glycerone phosphate + D-Glyceraldehyde 3-phosphate (R01068, EC 4.1.2.13). Catalysed by fructose-bisphosphate aldolase, class I: BCS37_00960; fructose-bisphosphate aldolase, class II: BCS37_05165, BCS37_10735.
5. Glycerone phosphate <=> D-Glyceraldehyde 3-phosphate. D-Glyceraldehyde 3-phosphate <=> Glycerone phosphate (R01015, EC 5.3.1.1). Catalysed by triosephosphate isomerase (TIM): BCS37_02435, BCS37_08280.
6. D-Glyceraldehyde 3-phosphate <=> 3-Phospho-D-glyceroyl phosphate. D-Glyceraldehyde 3-phosphate + Orthophosphate + NAD+ <=> 3-Phospho-D-glyceroyl phosphate + NADH + H+ (R01061, EC 1.2.1.12). Catalysed by glyceraldehyde 3-phosphate dehydrogenase (phosphorylating): BCS37_02425.
7. 3-Phospho-D-glyceroyl phosphate <=> 3-Phospho-D-glycerate. ATP + 3-Phospho-D-glycerate <=> ADP + 3-Phospho-D-glyceroyl phosphate (R01512, EC 2.7.2.3). Catalysed by phosphoglycerate kinase: BCS37_02430.
8. 3-Phospho-D-glycerate <=> 2-Phospho-D-glycerate. 2-Phospho-D-glycerate <=> 3-Phospho-D-glycerate (R01518, EC 5.4.2.12). Catalysed by 2,3-bisphosphoglycerate-independent phosphoglycerate mutase: BCS37_02440.
9. 2-Phospho-D-glycerate <=> Phosphoenolpyruvate. 2-Phospho-D-glycerate <=> Phosphoenolpyruvate + H2O (R00658, EC 4.2.1.11). Catalysed by enolase 1/2/3: BCS37_02555.
10. Phosphoenolpyruvate => Pyruvate. ATP + Pyruvate <=> ADP + Phosphoenolpyruvate (R00200, EC 2.7.1.40). Catalysed by pyruvate kinase: BCS37_01500.

## Gluconeogenesis, oxaloacetate => fructose-6P (module M00003, complete in this genome)
1. Oxaloacetate => Phosphoenolpyruvate. ATP + Oxaloacetate <=> ADP + Phosphoenolpyruvate + CO2 (R00341, EC 4.1.1.49). Catalysed by phosphoenolpyruvate carboxykinase (ATP): BCS37_02775.
2. Phosphoenolpyruvate <=> 2-Phospho-D-glycerate. Reaction R00658 (BCS37_02555), as in step 9 of module M00001.
3. 2-Phospho-D-glycerate <=> 3-Phospho-D-glycerate. Reaction R01518 (BCS37_02440), as in step 8 of module M00001.
4. 3-Phospho-D-glycerate <=> 3-Phospho-D-glyceroyl phosphate. Reaction R01512 (BCS37_02430), as in step 7 of module M00001.
5. 3-Phospho-D-glyceroyl phosphate <=> D-Glyceraldehyde 3-phosphate. Reaction R01061 (BCS37_02425), as in step 6 of module M00001.
6. D-Glyceraldehyde 3-phosphate <=> Glycerone phosphate. Reaction R01015 (BCS37_02435, BCS37_08280), as in step 5 of module M00001.
7. Glycerone phosphate + D-Glyceraldehyde 3-phosphate <=> D-Fructose 1,6-bisphosphate. Reaction R01068 (BCS37_00960, BCS37_05165, BCS37_10735), as in step 4 of module M00001.
8. D-Fructose 1,6-bisphosphate => D-Fructose 6-phosphate. D-Fructose 1,6-bisphosphate + H2O <=> D-Fructose 6-phosphate + Orthophosphate (R00762, EC 3.1.3.11). Catalysed by fructose-1,6-bisphosphatase III: BCS37_08145.

## Further reactions
* Pyruvate <=> Acetyl-CoA. 2 Reduced ferredoxin + Acetyl-CoA + CO2 + 2 H+ <=> 2 Oxidized ferredoxin + Pyruvate + CoA (R01196, EC 1.2.7.1, 1.2.7.11). Catalysed by 2-oxoglutarate/2-oxoacid ferredoxin oxidoreductase subunit alpha: BCS37_01185; 2-oxoglutarate/2-oxoacid ferredoxin oxidoreductase subunit beta: BCS37_01180; pyruvate-ferredoxin/flavodoxin oxidoreductase: BCS37_04850.
* alpha-D-Glucose <=> beta-D-Glucose (R01602, EC 5.1.3.3). Catalysed by aldose 1-epimerase: BCS37_01015.
* beta-D-Glucose => beta-D-Glucose 6-phosphate. ATP + beta-D-Glucose <=> ADP + beta-D-Glucose 6-phosphate (R01600, EC 2.7.1.1). Catalysed by hexokinase: BCS37_02465, BCS37_09445.
* alpha-D-Glucose 6-phosphate <=> beta-D-Glucose 6-phosphate (R02739, EC 5.3.1.9). Catalysed by glucose-6-phosphate isomerase: BCS37_02530.
* alpha-D-Glucose 6-phosphate <=> beta-D-Fructose 6-phosphate (R02740, EC 5.3.1.9). Catalysed by glucose-6-phosphate isomerase: BCS37_02530.
* D-Fructose 6-phosphate <=> D-Fructose 1,6-bisphosphate. Diphosphate + D-Fructose 6-phosphate <=> Orthophosphate + D-Fructose 1,6-bisphosphate (R00764, EC 2.7.1.90). Catalysed by ATP-dependent phosphofructokinase / diphosphate-dependent phosphofructokinase: BCS37_03665.
* (S)-Lactate <=> Pyruvate. (S)-Lactate + NAD+ <=> Pyruvate + NADH + H+ (R00703, EC 1.1.1.27). Catalysed by L-lactate dehydrogenase: BCS37_01160.
* D-Glucose => alpha-D-Glucose 6-phosphate. Protein N(pi)-phospho-L-histidine + D-Glucose <=> Protein histidine + alpha-D-Glucose 6-phosphate (R02738, EC 2.7.1.199). Catalysed by maltose/glucose PTS system EIICB component: BCS37_00020; glucose PTS system EIICBA or EIICB component: BCS37_01960.
* Salicin 6-phosphate => beta-D-Glucose 6-phosphate. Salicin 6-phosphate + H2O <=> Salicyl alcohol + beta-D-Glucose 6-phosphate (R05134, EC 3.2.1.86). Catalysed by 6-phospho-beta-glucosidase: BCS37_10505.
* Arbutin 6-phosphate => beta-D-Glucose 6-phosphate. Arbutin 6-phosphate + H2O <=> Hydroquinone + beta-D-Glucose 6-phosphate (R05133, EC 3.2.1.86). Catalysed by 6-phospho-beta-glucosidase: BCS37_10505.

## Compounds on the reference map, across all species
Pyruvate; Acetyl-CoA; D-Glucose; Acetate; Oxaloacetate; Thiamin diphosphate; Phosphoenolpyruvate; Acetaldehyde; D-Fructose 6-phosphate; D-Glucose 1-phosphate; Glycerone phosphate; D-Glyceraldehyde 3-phosphate; (S)-Lactate; 3-Phospho-D-glycerate; beta-D-Glucose; 3-Phospho-D-glyceroyl phosphate; alpha-D-Glucose; D-Fructose 1,6-bisphosphate; Ethanol; 2-Phospho-D-glycerate; alpha-D-Glucose 6-phosphate; 2,3-Bisphospho-D-glycerate; beta-D-Glucose 6-phosphate; Salicin; 2-(alpha-Hydroxyethyl)thiamine diphosphate; Arbutin; Arbutin 6-phosphate; Salicin 6-phosphate; Enzyme N6-(lipoyl)lysine; Enzyme N6-(dihydrolipoyl)lysine; [Dihydrolipoyllysine-residue acetyltransferase] S-acetyldihydrolipoyllysine

## Modules complete in this genome
* Glycolysis, core module involving three-carbon compounds (M00002)
* Gluconeogenesis, oxaloacetate => fructose-6P (M00003)
* Glycolysis (Embden-Meyerhof pathway), glucose => pyruvate (M00001)
* Pyruvate oxidation, pyruvate => acetyl-CoA (M00307)

## Related pathways
* Citrate cycle (TCA cycle); Pentose phosphate pathway; Starch and sucrose metabolism; Pyruvate metabolism; Propanoate metabolism; Carbon fixation by Calvin cycle
